Metabolism and regulation (part 2 of 2)

Organism: Triticum timopheevii subsp. timopheevii
Source: Plant Reactome R-TTI-2744345; GO: metabolic process (GO:0008152)

Inferred computationally, by protein orthology, from the curated rice pathway; names of forms and residue numbers follow that pathway's proteins.

Genes, continued: Tritim_EIv0.3_0904480, Tritim_EIv0.3_0905390, Tritim_EIv0.3_0905630, Tritim_EIv0.3_0905890, Tritim_EIv0.3_0906320, Tritim_EIv0.3_0906430, Tritim_EIv0.3_0906580, Tritim_EIv0.3_0907350, Tritim_EIv0.3_0907520, Tritim_EIv0.3_0907600, Tritim_EIv0.3_0908420, Tritim_EIv0.3_0909230, Tritim_EIv0.3_0909990, Tritim_EIv0.3_0911480, Tritim_EIv0.3_0911510, Tritim_EIv0.3_0911570, Tritim_EIv0.3_0911950, Tritim_EIv0.3_0912500, Tritim_EIv0.3_0912800, Tritim_EIv0.3_0913130, Tritim_EIv0.3_0914410, Tritim_EIv0.3_0914610, Tritim_EIv0.3_0914640, Tritim_EIv0.3_0914670, Tritim_EIv0.3_0915200, Tritim_EIv0.3_0915240, Tritim_EIv0.3_0915680, Tritim_EIv0.3_0918240, Tritim_EIv0.3_0918280, Tritim_EIv0.3_0918370, Tritim_EIv0.3_0918930, Tritim_EIv0.3_0918960, Tritim_EIv0.3_0919640, Tritim_EIv0.3_0920370, Tritim_EIv0.3_0920470, Tritim_EIv0.3_0920490, Tritim_EIv0.3_0922050, Tritim_EIv0.3_0922920, Tritim_EIv0.3_0925610, Tritim_EIv0.3_0926000, Tritim_EIv0.3_0926090, Tritim_EIv0.3_0926300, Tritim_EIv0.3_0927050, Tritim_EIv0.3_0927630, Tritim_EIv0.3_0927730, Tritim_EIv0.3_0927990, Tritim_EIv0.3_0929920, Tritim_EIv0.3_0934670, Tritim_EIv0.3_0935330, Tritim_EIv0.3_0935460, Tritim_EIv0.3_0936470, Tritim_EIv0.3_0936570, Tritim_EIv0.3_0936890, Tritim_EIv0.3_0937040, Tritim_EIv0.3_0937290, Tritim_EIv0.3_0940890, Tritim_EIv0.3_0942980, Tritim_EIv0.3_0943150, Tritim_EIv0.3_0943990, Tritim_EIv0.3_0946600, Tritim_EIv0.3_0946970, Tritim_EIv0.3_0947480, Tritim_EIv0.3_0947830, Tritim_EIv0.3_0947850, Tritim_EIv0.3_0948210, Tritim_EIv0.3_0948310, Tritim_EIv0.3_0948900, Tritim_EIv0.3_0948950, Tritim_EIv0.3_0949400, Tritim_EIv0.3_0951570, Tritim_EIv0.3_0951890, Tritim_EIv0.3_0951980, Tritim_EIv0.3_0953880, Tritim_EIv0.3_0953910, Tritim_EIv0.3_0954710, Tritim_EIv0.3_0954760, Tritim_EIv0.3_0954770, Tritim_EIv0.3_0954980, Tritim_EIv0.3_0955560, Tritim_EIv0.3_0956320, Tritim_EIv0.3_0956460, Tritim_EIv0.3_0957320, Tritim_EIv0.3_0958070, Tritim_EIv0.3_0959120, Tritim_EIv0.3_0959130, Tritim_EIv0.3_0959150, Tritim_EIv0.3_0959740, Tritim_EIv0.3_0959920, Tritim_EIv0.3_0959950, Tritim_EIv0.3_0960320, Tritim_EIv0.3_0961440, Tritim_EIv0.3_0961720, Tritim_EIv0.3_0961860, Tritim_EIv0.3_0962000, Tritim_EIv0.3_0963580, Tritim_EIv0.3_0963770, Tritim_EIv0.3_0963940, Tritim_EIv0.3_0965850, Tritim_EIv0.3_0966340, Tritim_EIv0.3_0966500, Tritim_EIv0.3_0966530, Tritim_EIv0.3_0966540, Tritim_EIv0.3_0967910, Tritim_EIv0.3_0968030, Tritim_EIv0.3_0968130, Tritim_EIv0.3_0968140, Tritim_EIv0.3_0968320, Tritim_EIv0.3_0968490, Tritim_EIv0.3_0968840, Tritim_EIv0.3_0968920, Tritim_EIv0.3_0970090, Tritim_EIv0.3_0970350, Tritim_EIv0.3_0970560, Tritim_EIv0.3_0971180, Tritim_EIv0.3_0971380, Tritim_EIv0.3_0971400, Tritim_EIv0.3_0973700, Tritim_EIv0.3_0973820, Tritim_EIv0.3_0973920, Tritim_EIv0.3_0974020, Tritim_EIv0.3_0974420, Tritim_EIv0.3_0974740, Tritim_EIv0.3_0976700, Tritim_EIv0.3_0976830, Tritim_EIv0.3_0977090, Tritim_EIv0.3_0977140, Tritim_EIv0.3_0977240, Tritim_EIv0.3_0977270, Tritim_EIv0.3_0977400, Tritim_EIv0.3_0977410, Tritim_EIv0.3_0978290, Tritim_EIv0.3_0979820, Tritim_EIv0.3_0981470, Tritim_EIv0.3_0981680, Tritim_EIv0.3_0981740, Tritim_EIv0.3_0981760, Tritim_EIv0.3_0981870, Tritim_EIv0.3_0981970, Tritim_EIv0.3_0983340, Tritim_EIv0.3_0984020, Tritim_EIv0.3_0984350, Tritim_EIv0.3_0984470, Tritim_EIv0.3_0985140, Tritim_EIv0.3_0986280, Tritim_EIv0.3_0987390, Tritim_EIv0.3_0991450, Tritim_EIv0.3_0991620, Tritim_EIv0.3_0991750, Tritim_EIv0.3_0992000, Tritim_EIv0.3_0994760, Tritim_EIv0.3_0995480, Tritim_EIv0.3_0996040, Tritim_EIv0.3_0996260, Tritim_EIv0.3_0996960, Tritim_EIv0.3_0998060, Tritim_EIv0.3_0998130, Tritim_EIv0.3_0999330, Tritim_EIv0.3_1000100, Tritim_EIv0.3_1000590, Tritim_EIv0.3_1003260, Tritim_EIv0.3_1003430, Tritim_EIv0.3_1003440, Tritim_EIv0.3_1003470, Tritim_EIv0.3_1004010, Tritim_EIv0.3_1004080, Tritim_EIv0.3_1004780, Tritim_EIv0.3_1005480, Tritim_EIv0.3_1005990, Tritim_EIv0.3_1006040, Tritim_EIv0.3_1006050, Tritim_EIv0.3_1006090, Tritim_EIv0.3_1006100, Tritim_EIv0.3_1006150, Tritim_EIv0.3_1006160, Tritim_EIv0.3_1007690, Tritim_EIv0.3_1008360, Tritim_EIv0.3_1008370, Tritim_EIv0.3_1008390, Tritim_EIv0.3_1008470, Tritim_EIv0.3_1008480, Tritim_EIv0.3_1008490, Tritim_EIv0.3_1008520, Tritim_EIv0.3_1008870, Tritim_EIv0.3_1011390, Tritim_EIv0.3_1011460, Tritim_EIv0.3_1012510, Tritim_EIv0.3_1013580, Tritim_EIv0.3_1014930, Tritim_EIv0.3_1015530, Tritim_EIv0.3_1017390, Tritim_EIv0.3_1017500, Tritim_EIv0.3_1017930, Tritim_EIv0.3_1018570, Tritim_EIv0.3_1018770, Tritim_EIv0.3_1019030, Tritim_EIv0.3_1019220, Tritim_EIv0.3_1019240, Tritim_EIv0.3_1019260, Tritim_EIv0.3_1019980, Tritim_EIv0.3_1020440, Tritim_EIv0.3_1020460, Tritim_EIv0.3_1020470, Tritim_EIv0.3_1020830, Tritim_EIv0.3_1021110, Tritim_EIv0.3_1022080, Tritim_EIv0.3_1024030, Tritim_EIv0.3_1024120, Tritim_EIv0.3_1024150, Tritim_EIv0.3_1024410, Tritim_EIv0.3_1024520, Tritim_EIv0.3_1024600, Tritim_EIv0.3_1025480, Tritim_EIv0.3_1025600, Tritim_EIv0.3_1026070, Tritim_EIv0.3_1026470, Tritim_EIv0.3_1026670, Tritim_EIv0.3_1028280, Tritim_EIv0.3_1030180, Tritim_EIv0.3_1030210, Tritim_EIv0.3_1030280, Tritim_EIv0.3_1030300, Tritim_EIv0.3_1030740, Tritim_EIv0.3_1030750, Tritim_EIv0.3_1030820, Tritim_EIv0.3_1031340, Tritim_EIv0.3_1031520, Tritim_EIv0.3_1031700, Tritim_EIv0.3_1031910, Tritim_EIv0.3_1031950, Tritim_EIv0.3_1031990, Tritim_EIv0.3_1032030, Tritim_EIv0.3_1032460, Tritim_EIv0.3_1033120, Tritim_EIv0.3_1033210, Tritim_EIv0.3_1033240, Tritim_EIv0.3_1033260, Tritim_EIv0.3_1033280, Tritim_EIv0.3_1033300, Tritim_EIv0.3_1033380, Tritim_EIv0.3_1034320, Tritim_EIv0.3_1034350, Tritim_EIv0.3_1034360, Tritim_EIv0.3_1035010, Tritim_EIv0.3_1037930, Tritim_EIv0.3_1039130, Tritim_EIv0.3_1039190, Tritim_EIv0.3_1041370, Tritim_EIv0.3_1041460, Tritim_EIv0.3_1042440, Tritim_EIv0.3_1043620, Tritim_EIv0.3_1044100, Tritim_EIv0.3_1048610, Tritim_EIv0.3_1049120, Tritim_EIv0.3_1049190, Tritim_EIv0.3_1049640, Tritim_EIv0.3_1050310, Tritim_EIv0.3_1051510, Tritim_EIv0.3_1051760, Tritim_EIv0.3_1051980, Tritim_EIv0.3_1052000, Tritim_EIv0.3_1053270, Tritim_EIv0.3_1057930, Tritim_EIv0.3_1058350, Tritim_EIv0.3_1058460, Tritim_EIv0.3_1059150, Tritim_EIv0.3_1059210, Tritim_EIv0.3_1059490, Tritim_EIv0.3_1059570, Tritim_EIv0.3_1059620, Tritim_EIv0.3_1063050, Tritim_EIv0.3_1064680, Tritim_EIv0.3_1064830, Tritim_EIv0.3_1065600, Tritim_EIv0.3_1065940, Tritim_EIv0.3_1066840, Tritim_EIv0.3_1069160, Tritim_EIv0.3_1069410, Tritim_EIv0.3_1069420, Tritim_EIv0.3_1069620, Tritim_EIv0.3_1069770, Tritim_EIv0.3_1069890, Tritim_EIv0.3_1070210, Tritim_EIv0.3_1070250, Tritim_EIv0.3_1071220, Tritim_EIv0.3_1073910, Tritim_EIv0.3_1073960, Tritim_EIv0.3_1074200, Tritim_EIv0.3_1076090, Tritim_EIv0.3_1076160, Tritim_EIv0.3_1076940, Tritim_EIv0.3_1076990, Tritim_EIv0.3_1077000, Tritim_EIv0.3_1077200, Tritim_EIv0.3_1078130, Tritim_EIv0.3_1078380, Tritim_EIv0.3_1078620, Tritim_EIv0.3_1079570, Tritim_EIv0.3_1080080, Tritim_EIv0.3_1080890, Tritim_EIv0.3_1080900, Tritim_EIv0.3_1080910, Tritim_EIv0.3_1081590, Tritim_EIv0.3_1081740, Tritim_EIv0.3_1081770, Tritim_EIv0.3_1082100, Tritim_EIv0.3_1082990, Tritim_EIv0.3_1083330, Tritim_EIv0.3_1083590, Tritim_EIv0.3_1083790, Tritim_EIv0.3_1085850, Tritim_EIv0.3_1086000, Tritim_EIv0.3_1086190, Tritim_EIv0.3_1087380, Tritim_EIv0.3_1087740, Tritim_EIv0.3_1087780, Tritim_EIv0.3_1087810, Tritim_EIv0.3_1087820, Tritim_EIv0.3_1089220, Tritim_EIv0.3_1089390, Tritim_EIv0.3_1089490, Tritim_EIv0.3_1089680, Tritim_EIv0.3_1090420, Tritim_EIv0.3_1090550, Tritim_EIv0.3_1091550, Tritim_EIv0.3_1091820, Tritim_EIv0.3_1092260, Tritim_EIv0.3_1093080, Tritim_EIv0.3_1093450, Tritim_EIv0.3_1093470, Tritim_EIv0.3_1096730, Tritim_EIv0.3_1096890, Tritim_EIv0.3_1097040, Tritim_EIv0.3_1097150, Tritim_EIv0.3_1097500, Tritim_EIv0.3_1097770, Tritim_EIv0.3_1099410, Tritim_EIv0.3_1099460, Tritim_EIv0.3_1099740, Tritim_EIv0.3_1099940, Tritim_EIv0.3_1100310, Tritim_EIv0.3_1100370, Tritim_EIv0.3_1100420, Tritim_EIv0.3_1100610, Tritim_EIv0.3_1100620, Tritim_EIv0.3_1102060, Tritim_EIv0.3_1103680, Tritim_EIv0.3_1103720, Tritim_EIv0.3_1105170, Tritim_EIv0.3_1105300, Tritim_EIv0.3_1105320, Tritim_EIv0.3_1105360, Tritim_EIv0.3_1105390, Tritim_EIv0.3_1106170, Tritim_EIv0.3_1107030, Tritim_EIv0.3_1107750, Tritim_EIv0.3_1108320, Tritim_EIv0.3_1108470, Tritim_EIv0.3_1109220, Tritim_EIv0.3_1110510, Tritim_EIv0.3_1110530, Tritim_EIv0.3_1111460, Tritim_EIv0.3_1116450, Tritim_EIv0.3_1116560, Tritim_EIv0.3_1116670, Tritim_EIv0.3_1117190, Tritim_EIv0.3_1119940, Tritim_EIv0.3_1120420, Tritim_EIv0.3_1121030, Tritim_EIv0.3_1121210, Tritim_EIv0.3_1122320, Tritim_EIv0.3_1123190, Tritim_EIv0.3_1123300, Tritim_EIv0.3_1124710, Tritim_EIv0.3_1125750, Tritim_EIv0.3_1126460, Tritim_EIv0.3_1126640, Tritim_EIv0.3_1129270, Tritim_EIv0.3_1129350, Tritim_EIv0.3_1129370, Tritim_EIv0.3_1129440, Tritim_EIv0.3_1129970, Tritim_EIv0.3_1130060, Tritim_EIv0.3_1130840, Tritim_EIv0.3_1131740, Tritim_EIv0.3_1132250, Tritim_EIv0.3_1132280, Tritim_EIv0.3_1132290, Tritim_EIv0.3_1132300, Tritim_EIv0.3_1132350, Tritim_EIv0.3_1133090, Tritim_EIv0.3_1134160, Tritim_EIv0.3_1135250, Tritim_EIv0.3_1135260, Tritim_EIv0.3_1135280, Tritim_EIv0.3_1135340, Tritim_EIv0.3_1135370, Tritim_EIv0.3_1135390, Tritim_EIv0.3_1135400, Tritim_EIv0.3_1135710, Tritim_EIv0.3_1138910, Tritim_EIv0.3_1140060, Tritim_EIv0.3_1140170, Tritim_EIv0.3_1141030, Tritim_EIv0.3_1141040, Tritim_EIv0.3_1141050, Tritim_EIv0.3_1141260, Tritim_EIv0.3_1142670, Tritim_EIv0.3_1144110, Tritim_EIv0.3_1144640, Tritim_EIv0.3_1144910, Tritim_EIv0.3_1147530, Tritim_EIv0.3_1147680, Tritim_EIv0.3_1148330, Tritim_EIv0.3_1149950, Tritim_EIv0.3_1150930, Tritim_EIv0.3_1151480, Tritim_EIv0.3_1151520, Tritim_EIv0.3_1154460, Tritim_EIv0.3_1155390, Tritim_EIv0.3_1155440, Tritim_EIv0.3_1156760, Tritim_EIv0.3_1159960, Tritim_EIv0.3_1160260, Tritim_EIv0.3_1160280, Tritim_EIv0.3_1161950, Tritim_EIv0.3_1167060, Tritim_EIv0.3_1167070, Tritim_EIv0.3_1167220, Tritim_EIv0.3_1167780, Tritim_EIv0.3_1168400, Tritim_EIv0.3_1168660, Tritim_EIv0.3_1172640, Tritim_EIv0.3_1172680, Tritim_EIv0.3_1172780, Tritim_EIv0.3_1175150, Tritim_EIv0.3_1176720, Tritim_EIv0.3_1176740, Tritim_EIv0.3_1176760, Tritim_EIv0.3_1176770, Tritim_EIv0.3_1176860, Tritim_EIv0.3_1177460, Tritim_EIv0.3_1178870, Tritim_EIv0.3_1178930, Tritim_EIv0.3_1179840, Tritim_EIv0.3_1180360, Tritim_EIv0.3_1180800, Tritim_EIv0.3_1180820, Tritim_EIv0.3_1180830, Tritim_EIv0.3_1180840, Tritim_EIv0.3_1180910, Tritim_EIv0.3_1182380, Tritim_EIv0.3_1183330, Tritim_EIv0.3_1183410, Tritim_EIv0.3_1185890, Tritim_EIv0.3_1185900, Tritim_EIv0.3_1188320, Tritim_EIv0.3_1189390, Tritim_EIv0.3_1190450, Tritim_EIv0.3_1191770, Tritim_EIv0.3_1191870, Tritim_EIv0.3_1192680, Tritim_EIv0.3_1193880, Tritim_EIv0.3_1193980, Tritim_EIv0.3_1194850, Tritim_EIv0.3_1195160, Tritim_EIv0.3_1195890, Tritim_EIv0.3_1196280, Tritim_EIv0.3_1196880, Tritim_EIv0.3_1198830, Tritim_EIv0.3_1198910, Tritim_EIv0.3_1199770, Tritim_EIv0.3_1200540, Tritim_EIv0.3_1200660, Tritim_EIv0.3_1204090, Tritim_EIv0.3_1205260, Tritim_EIv0.3_1205940, Tritim_EIv0.3_1206850, Tritim_EIv0.3_1209880, Tritim_EIv0.3_1210760, Tritim_EIv0.3_1210840, Tritim_EIv0.3_1211390, Tritim_EIv0.3_1211760, Tritim_EIv0.3_1212010, Tritim_EIv0.3_1212290, Tritim_EIv0.3_1212540, Tritim_EIv0.3_1214180, Tritim_EIv0.3_1214970, Tritim_EIv0.3_1215060, Tritim_EIv0.3_1215070, Tritim_EIv0.3_1215910, Tritim_EIv0.3_1215920, Tritim_EIv0.3_1215930, Tritim_EIv0.3_1215940, Tritim_EIv0.3_1216900, Tritim_EIv0.3_1217530, Tritim_EIv0.3_1217540, Tritim_EIv0.3_1217880, Tritim_EIv0.3_1218050, Tritim_EIv0.3_1218100, Tritim_EIv0.3_1218560, Tritim_EIv0.3_1218790, Tritim_EIv0.3_1218810, Tritim_EIv0.3_1219430, Tritim_EIv0.3_1221070, Tritim_EIv0.3_1221470, Tritim_EIv0.3_1221650, Tritim_EIv0.3_1221980, Tritim_EIv0.3_1222550, Tritim_EIv0.3_1222640, Tritim_EIv0.3_1223090, Tritim_EIv0.3_1223250, Tritim_EIv0.3_1223450, Tritim_EIv0.3_1223590, Tritim_EIv0.3_1223800, Tritim_EIv0.3_1224020, Tritim_EIv0.3_1224690, Tritim_EIv0.3_1224950, Tritim_EIv0.3_1225080, Tritim_EIv0.3_1225110, Tritim_EIv0.3_1225260, Tritim_EIv0.3_1225270, Tritim_EIv0.3_1225410, Tritim_EIv0.3_1226470, Tritim_EIv0.3_1226780, Tritim_EIv0.3_1227050, Tritim_EIv0.3_1228400, Tritim_EIv0.3_1228610, Tritim_EIv0.3_1229640, Tritim_EIv0.3_1230070, Tritim_EIv0.3_1230080, Tritim_EIv0.3_1230280, Tritim_EIv0.3_1230310, Tritim_EIv0.3_1230960, Tritim_EIv0.3_1231560, Tritim_EIv0.3_1232380, Tritim_EIv0.3_1232480, Tritim_EIv0.3_1233770, Tritim_EIv0.3_1235140, Tritim_EIv0.3_1236130, Tritim_EIv0.3_1236190, Tritim_EIv0.3_1237320, Tritim_EIv0.3_1237550, Tritim_EIv0.3_1237890, Tritim_EIv0.3_1238830, Tritim_EIv0.3_1239430, Tritim_EIv0.3_1240900, Tritim_EIv0.3_1241540, Tritim_EIv0.3_1241550, Tritim_EIv0.3_1243170, Tritim_EIv0.3_1243860, Tritim_EIv0.3_1245810, Tritim_EIv0.3_1246090, Tritim_EIv0.3_1246590, Tritim_EIv0.3_1247610, Tritim_EIv0.3_1248010, Tritim_EIv0.3_1248880, Tritim_EIv0.3_1249780, Tritim_EIv0.3_1250630, Tritim_EIv0.3_1251660, Tritim_EIv0.3_1252630, Tritim_EIv0.3_1253480, Tritim_EIv0.3_1253590, Tritim_EIv0.3_1255860, Tritim_EIv0.3_1255870, Tritim_EIv0.3_1257040, Tritim_EIv0.3_1257890, Tritim_EIv0.3_1258450, Tritim_EIv0.3_1258460, Tritim_EIv0.3_1258480, Tritim_EIv0.3_1258490, Tritim_EIv0.3_1258500, Tritim_EIv0.3_1258510, Tritim_EIv0.3_1258530, Tritim_EIv0.3_1258540, Tritim_EIv0.3_1258700, Tritim_EIv0.3_1258820, Tritim_EIv0.3_1259390, Tritim_EIv0.3_1260930, Tritim_EIv0.3_1261180, Tritim_EIv0.3_1262170, Tritim_EIv0.3_1262180, Tritim_EIv0.3_1262200, Tritim_EIv0.3_1262230, Tritim_EIv0.3_1266310, Tritim_EIv0.3_1268280, Tritim_EIv0.3_1277010, Tritim_EIv0.3_1277310, Tritim_EIv0.3_1278960, Tritim_EIv0.3_1279190, Tritim_EIv0.3_1279510, Tritim_EIv0.3_1281230, Tritim_EIv0.3_1281390, Tritim_EIv0.3_1281890, Tritim_EIv0.3_1283740, Tritim_EIv0.3_1285710, Tritim_EIv0.3_1286500, Tritim_EIv0.3_1287420, Tritim_EIv0.3_1291050, Tritim_EIv0.3_1292470, Tritim_EIv0.3_1293220, Tritim_EIv0.3_1293270, Tritim_EIv0.3_1294280, Tritim_EIv0.3_1297550, Tritim_EIv0.3_1297560, Tritim_EIv0.3_1297640, Tritim_EIv0.3_1297970, Tritim_EIv0.3_1298420, Tritim_EIv0.3_1298660, Tritim_EIv0.3_1299050, Tritim_EIv0.3_1299080, Tritim_EIv0.3_1299180, Tritim_EIv0.3_1299850, Tritim_EIv0.3_1299880, Tritim_EIv0.3_1299890, Tritim_EIv0.3_1300580, Tritim_EIv0.3_1300660, Tritim_EIv0.3_1300740, Tritim_EIv0.3_1301190, Tritim_EIv0.3_1301430, Tritim_EIv0.3_1301590, Tritim_EIv0.3_1302220, Tritim_EIv0.3_1302870, Tritim_EIv0.3_1303070, Tritim_EIv0.3_1303690, Tritim_EIv0.3_1303980, Tritim_EIv0.3_1304450, Tritim_EIv0.3_1304870, Tritim_EIv0.3_1305530, Tritim_EIv0.3_1307450, Tritim_EIv0.3_1307530, Tritim_EIv0.3_1308100, Tritim_EIv0.3_1309290, Tritim_EIv0.3_1309430, Tritim_EIv0.3_1309680, Tritim_EIv0.3_1314240, Tritim_EIv0.3_1315600, Tritim_EIv0.3_1315620, Tritim_EIv0.3_1317890, Tritim_EIv0.3_1319100, Tritim_EIv0.3_1319690, Tritim_EIv0.3_1319780, Tritim_EIv0.3_1320070, Tritim_EIv0.3_1320640, Tritim_EIv0.3_1320950, Tritim_EIv0.3_1321150, Tritim_EIv0.3_1321350, Tritim_EIv0.3_1322680, Tritim_EIv0.3_1323390, Tritim_EIv0.3_1323430, Tritim_EIv0.3_1323440, Tritim_EIv0.3_1324100, Tritim_EIv0.3_1324190, Tritim_EIv0.3_1324210, Tritim_EIv0.3_1324220, Tritim_EIv0.3_1324960, Tritim_EIv0.3_1325660, Tritim_EIv0.3_1325670, Tritim_EIv0.3_1326100, Tritim_EIv0.3_1326210, Tritim_EIv0.3_1326220, Tritim_EIv0.3_1326290, Tritim_EIv0.3_1326840, Tritim_EIv0.3_1327140, Tritim_EIv0.3_1327150, Tritim_EIv0.3_1327630, Tritim_EIv0.3_1329270, Tritim_EIv0.3_1329690, Tritim_EIv0.3_1329910, Tritim_EIv0.3_1330180, Tritim_EIv0.3_1330850, Tritim_EIv0.3_1330960, Tritim_EIv0.3_1331510, Tritim_EIv0.3_1331550, Tritim_EIv0.3_1331770, Tritim_EIv0.3_1331890, Tritim_EIv0.3_1332090, Tritim_EIv0.3_1332330, Tritim_EIv0.3_1333140, Tritim_EIv0.3_1333400, Tritim_EIv0.3_1333570, Tritim_EIv0.3_1333590, Tritim_EIv0.3_1333720, Tritim_EIv0.3_1333740, Tritim_EIv0.3_1333840, Tritim_EIv0.3_1334610, Tritim_EIv0.3_1334980, Tritim_EIv0.3_1336850, Tritim_EIv0.3_1337950, Tritim_EIv0.3_1338370, Tritim_EIv0.3_1338380, Tritim_EIv0.3_1338600, Tritim_EIv0.3_1338710, Tritim_EIv0.3_1339180, Tritim_EIv0.3_1340390, Tritim_EIv0.3_1340780, Tritim_EIv0.3_1340820, Tritim_EIv0.3_1341240, Tritim_EIv0.3_1341330, Tritim_EIv0.3_1342640, Tritim_EIv0.3_1344010, Tritim_EIv0.3_1344580, Tritim_EIv0.3_1345780, Tritim_EIv0.3_1345840, Tritim_EIv0.3_1347190, Tritim_EIv0.3_1347450, Tritim_EIv0.3_1347470, Tritim_EIv0.3_1347800, Tritim_EIv0.3_1348800, Tritim_EIv0.3_1349100, Tritim_EIv0.3_1350820, Tritim_EIv0.3_1352100, Tritim_EIv0.3_1354230, Tritim_EIv0.3_1354750, Tritim_EIv0.3_1356810, Tritim_EIv0.3_1356880, Tritim_EIv0.3_1357290, Tritim_EIv0.3_1359600, Tritim_EIv0.3_1359930, Tritim_EIv0.3_1360730, Tritim_EIv0.3_1362600, Tritim_EIv0.3_1365360, Tritim_EIv0.3_1367080, Tritim_EIv0.3_1367470, Tritim_EIv0.3_1367480, Tritim_EIv0.3_1367590, Tritim_EIv0.3_1369460, Tritim_EIv0.3_1371200, Tritim_EIv0.3_1371900, Tritim_EIv0.3_1373400, Tritim_EIv0.3_1373480, Tritim_EIv0.3_1375030, Tritim_EIv0.3_1375520, Tritim_EIv0.3_1375660, Tritim_EIv0.3_1376820, Tritim_EIv0.3_1377240, Tritim_EIv0.3_1377940, Tritim_EIv0.3_1377980, Tritim_EIv0.3_1380210, Tritim_EIv0.3_1380230, Tritim_EIv0.3_1380240, Tritim_EIv0.3_1380260, Tritim_EIv0.3_1380480, Tritim_EIv0.3_1380490, Tritim_EIv0.3_1380770, Tritim_EIv0.3_1380880, Tritim_EIv0.3_1380940, Tritim_EIv0.3_1380970, Tritim_EIv0.3_1380990, Tritim_EIv0.3_1381030, Tritim_EIv0.3_1381070, Tritim_EIv0.3_1381090, Tritim_EIv0.3_1381110, Tritim_EIv0.3_1381130, Tritim_EIv0.3_1381160, Tritim_EIv0.3_1381200, Tritim_EIv0.3_1381230, Tritim_EIv0.3_1381260, Tritim_EIv0.3_1381300, Tritim_EIv0.3_1383580, Tritim_EIv0.3_1383920, Tritim_EIv0.3_1384240, Tritim_EIv0.3_1386010, Tritim_EIv0.3_1386060, Tritim_EIv0.3_1386170, Tritim_EIv0.3_1386620, Tritim_EIv0.3_1386640, Tritim_EIv0.3_1386650, Tritim_EIv0.3_1386680, Tritim_EIv0.3_1386690, Tritim_EIv0.3_1386700, Tritim_EIv0.3_1386720, Tritim_EIv0.3_1386740, Tritim_EIv0.3_1386750, Tritim_EIv0.3_1386760, Tritim_EIv0.3_1386770, Tritim_EIv0.3_1386780, Tritim_EIv0.3_1386810, Tritim_EIv0.3_1386820, Tritim_EIv0.3_1386840, Tritim_EIv0.3_1386850, Tritim_EIv0.3_1386870, Tritim_EIv0.3_1386880, Tritim_EIv0.3_1386900, Tritim_EIv0.3_1386910, Tritim_EIv0.3_1388850, Tritim_EIv0.3_1388870, Tritim_EIv0.3_1388880, Tritim_EIv0.3_1388900, Tritim_EIv0.3_1388920, Tritim_EIv0.3_1388930, Tritim_EIv0.3_1388960, Tritim_EIv0.3_1388970, Tritim_EIv0.3_1388990, Tritim_EIv0.3_1389060, Tritim_EIv0.3_1390660, Tritim_EIv0.3_1391290, Tritim_EIv0.3_1391320, Tritim_EIv0.3_1391350, Tritim_EIv0.3_1391370, Tritim_EIv0.3_1392810, Tritim_EIv0.3_1394930, Tritim_EIv0.3_1395860, Tritim_EIv0.3_1395920, Tritim_EIv0.3_1396600, Tritim_EIv0.3_1396620, Tritim_EIv0.3_1396630, Tritim_EIv0.3_1396650, Tritim_EIv0.3_1396660, Tritim_EIv0.3_1396690, Tritim_EIv0.3_1396700, Tritim_EIv0.3_1396730, Tritim_EIv0.3_1396740, Tritim_EIv0.3_1396780, Tritim_EIv0.3_1396970, Tritim_EIv0.3_1397490, Tritim_EIv0.3_1397920, Tritim_EIv0.3_1398770, Tritim_EIv0.3_1398810, Tritim_EIv0.3_1398820, Tritim_EIv0.3_1398840, Tritim_EIv0.3_1398990, Tritim_EIv0.3_1399690, Tritim_EIv0.3_1401720, Tritim_EIv0.3_1402100, Tritim_EIv0.3_1402990, Tritim_EIv0.3_1403520, Tritim_EIv0.3_1403670, Tritim_EIv0.3_1404210, Tritim_EIv0.3_1406090, Tritim_EIv0.3_1406100, Tritim_EIv0.3_1406130, Tritim_EIv0.3_1406140, Tritim_EIv0.3_1407720, Tritim_EIv0.3_1408680, Tritim_EIv0.3_1409340, Tritim_EIv0.3_1409720, Tritim_EIv0.3_1410930, Tritim_EIv0.3_1413120, Tritim_EIv0.3_1417010, Tritim_EIv0.3_1417600, Tritim_EIv0.3_1418960, Tritim_EIv0.3_1419290, Tritim_EIv0.3_1419960, Tritim_EIv0.3_1420310, Tritim_EIv0.3_1420450, Tritim_EIv0.3_1421170, Tritim_EIv0.3_1421190, Tritim_EIv0.3_1421240, Tritim_EIv0.3_1421850, Tritim_EIv0.3_1422450, Tritim_EIv0.3_1423040, Tritim_EIv0.3_1423600, Tritim_EIv0.3_1423750, Tritim_EIv0.3_1423800, Tritim_EIv0.3_1424800, Tritim_EIv0.3_1425850, Tritim_EIv0.3_1425870, Tritim_EIv0.3_1426160, Tritim_EIv0.3_1426650, Tritim_EIv0.3_1427610, Tritim_EIv0.3_1428340, Tritim_EIv0.3_1428560, Tritim_EIv0.3_1429680, Tritim_EIv0.3_1430090, Tritim_EIv0.3_1432580, Tritim_EIv0.3_1432610, Tritim_EIv0.3_1434050, Tritim_EIv0.3_1435620, Tritim_EIv0.3_1436320, Tritim_EIv0.3_1436410, Tritim_EIv0.3_1436950, Tritim_EIv0.3_1437760, Tritim_EIv0.3_1439250, Tritim_EIv0.3_1439370, Tritim_EIv0.3_1439760, Tritim_EIv0.3_1440140, Tritim_EIv0.3_1440400, Tritim_EIv0.3_1442540, Tritim_EIv0.3_1443610, Tritim_EIv0.3_1444880, Tritim_EIv0.3_1445230, Tritim_EIv0.3_1445320, Tritim_EIv0.3_1445630, Tritim_EIv0.3_1445790, Tritim_EIv0.3_1445840, Tritim_EIv0.3_1446170, Tritim_EIv0.3_1446220, Tritim_EIv0.3_1446660, Tritim_EIv0.3_1446970, Tritim_EIv0.3_1448270, Tritim_EIv0.3_1448980, Tritim_EIv0.3_1450030, Tritim_EIv0.3_1450380, Tritim_EIv0.3_1451000, Tritim_EIv0.3_1451010, Tritim_EIv0.3_1451410, Tritim_EIv0.3_1451750, Tritim_EIv0.3_1452940, Tritim_EIv0.3_1453170, Tritim_EIv0.3_1453710, Tritim_EIv0.3_1454460, Tritim_EIv0.3_1455150, Tritim_EIv0.3_1455510, Tritim_EIv0.3_1455530, Tritim_EIv0.3_1455540, Tritim_EIv0.3_1456610, Tritim_EIv0.3_1458620, Tritim_EIv0.3_1460690, Tritim_EIv0.3_1460810, Tritim_EIv0.3_1461220, Tritim_EIv0.3_1461240, Tritim_EIv0.3_1461880, Tritim_EIv0.3_1461970, Tritim_EIv0.3_1462470, Tritim_EIv0.3_1463760, Tritim_EIv0.3_1464090, Tritim_EIv0.3_1465250, Tritim_EIv0.3_1466590, Tritim_EIv0.3_1467720, Tritim_EIv0.3_1468820, Tritim_EIv0.3_1469690, Tritim_EIv0.3_1469700, Tritim_EIv0.3_1469720, Tritim_EIv0.3_1469730, Tritim_EIv0.3_1469740, Tritim_EIv0.3_1469750, Tritim_EIv0.3_1469760, Tritim_EIv0.3_1469780, Tritim_EIv0.3_1469790, Tritim_EIv0.3_1470490, Tritim_EIv0.3_1470780, Tritim_EIv0.3_1471380, Tritim_EIv0.3_1471880, Tritim_EIv0.3_1472330, Tritim_EIv0.3_1473040, Tritim_EIv0.3_1474190, Tritim_EIv0.3_1474820, Tritim_EIv0.3_1474840, Tritim_EIv0.3_1474910, Tritim_EIv0.3_1475490, Tritim_EIv0.3_1476480, Tritim_EIv0.3_1478350, Tritim_EIv0.3_1478510, Tritim_EIv0.3_1478520, Tritim_EIv0.3_1479270, Tritim_EIv0.3_1480250, Tritim_EIv0.3_1481430, Tritim_EIv0.3_1483110, Tritim_EIv0.3_1483140, Tritim_EIv0.3_1483200, Tritim_EIv0.3_1483280, Tritim_EIv0.3_1486230, Tritim_EIv0.3_1486250, Tritim_EIv0.3_1492080, Tritim_EIv0.3_1492090, Tritim_EIv0.3_1492110, Tritim_EIv0.3_1492890, Tritim_EIv0.3_1492900, Tritim_EIv0.3_1492930, Tritim_EIv0.3_1493780, Tritim_EIv0.3_1494370, Tritim_EIv0.3_1494400, Tritim_EIv0.3_1494470, Tritim_EIv0.3_1495990, Tritim_EIv0.3_1497490, Tritim_EIv0.3_1498620, Tritim_EIv0.3_1499980, Tritim_EIv0.3_1500180, Tritim_EIv0.3_1502140, Tritim_EIv0.3_1502150, Tritim_EIv0.3_1502160, Tritim_EIv0.3_1503260, Tritim_EIv0.3_1504060, Tritim_EIv0.3_1504950, Tritim_EIv0.3_1505220, Tritim_EIv0.3_1507480, Tritim_EIv0.3_1508040, Tritim_EIv0.3_1511660, Tritim_EIv0.3_1511700, Tritim_EIv0.3_1511710, Tritim_EIv0.3_1511720, Tritim_EIv0.3_1511900, Tritim_EIv0.3_1512370, Tritim_EIv0.3_1512380, Tritim_EIv0.3_1512510, Tritim_EIv0.3_1512530, Tritim_EIv0.3_1512590, Tritim_EIv0.3_1512630, Tritim_EIv0.3_1512650, Tritim_EIv0.3_1516020, Tritim_EIv0.3_1516330, Tritim_EIv0.3_1516760, Tritim_EIv0.3_1517870, Tritim_EIv0.3_1518980, Tritim_EIv0.3_1519080, Tritim_EIv0.3_1519200, Tritim_EIv0.3_1519860, Tritim_EIv0.3_1519870, Tritim_EIv0.3_1519880, Tritim_EIv0.3_1519940, Tritim_EIv0.3_1519950, Tritim_EIv0.3_1519960, Tritim_EIv0.3_1520030, Tritim_EIv0.3_1520050, Tritim_EIv0.3_1520060, Tritim_EIv0.3_1520070, Tritim_EIv0.3_1520080, Tritim_EIv0.3_1520090, Tritim_EIv0.3_1520100, Tritim_EIv0.3_1520110, Tritim_EIv0.3_1520120, Tritim_EIv0.3_1522810, Tritim_EIv0.3_1522860, Tritim_EIv0.3_1522900, Tritim_EIv0.3_1522920, Tritim_EIv0.3_1522930, Tritim_EIv0.3_1522940, Tritim_EIv0.3_1522970, Tritim_EIv0.3_1522980, Tritim_EIv0.3_1522990, Tritim_EIv0.3_1523080, Tritim_EIv0.3_1525220, Tritim_EIv0.3_1525500, Tritim_EIv0.3_1526950, Tritim_EIv0.3_1529960, Tritim_EIv0.3_1530160, Tritim_EIv0.3_1531080, Tritim_EIv0.3_1532830, Tritim_EIv0.3_1533000, Tritim_EIv0.3_1533660, Tritim_EIv0.3_1534950, Tritim_EIv0.3_1534960, Tritim_EIv0.3_1534990, Tritim_EIv0.3_1535000, Tritim_EIv0.3_1535050, Tritim_EIv0.3_1535060, Tritim_EIv0.3_1535070, Tritim_EIv0.3_1535080, Tritim_EIv0.3_1535160, Tritim_EIv0.3_1535500, Tritim_EIv0.3_1536430, Tritim_EIv0.3_1537900, Tritim_EIv0.3_1538210, Tritim_EIv0.3_1540060, Tritim_EIv0.3_1540450, Tritim_EIv0.3_1541190, Tritim_EIv0.3_1543460, Tritim_EIv0.3_1543470, Tritim_EIv0.3_1543480, Tritim_EIv0.3_1543490, Tritim_EIv0.3_1544650, Tritim_EIv0.3_1545430, Tritim_EIv0.3_1546950, Tritim_EIv0.3_1548040, Tritim_EIv0.3_1548400, Tritim_EIv0.3_1549360, Tritim_EIv0.3_1551510, Tritim_EIv0.3_1552060, Tritim_EIv0.3_1555970, Tritim_EIv0.3_1556600, Tritim_EIv0.3_1558130, Tritim_EIv0.3_1558920, Tritim_EIv0.3_1559190, Tritim_EIv0.3_1559340, Tritim_EIv0.3_1559850, Tritim_EIv0.3_1559870, Tritim_EIv0.3_1559910, Tritim_EIv0.3_1560210, Tritim_EIv0.3_1560740, Tritim_EIv0.3_1561200, Tritim_EIv0.3_1562660, Tritim_EIv0.3_1562690, Tritim_EIv0.3_1562820, Tritim_EIv0.3_1563890, Tritim_EIv0.3_1564550, Tritim_EIv0.3_1564580, Tritim_EIv0.3_1564800, Tritim_EIv0.3_1565360, Tritim_EIv0.3_1566110, Tritim_EIv0.3_1566850, Tritim_EIv0.3_1567040, Tritim_EIv0.3_1568460, Tritim_EIv0.3_1570070, Tritim_EIv0.3_1570090, Tritim_EIv0.3_1572640, Tritim_EIv0.3_1573330, Tritim_EIv0.3_1574020, Tritim_EIv0.3_1575130, Tritim_EIv0.3_1575740, Tritim_EIv0.3_1577090, Tritim_EIv0.3_1577200, Tritim_EIv0.3_1577420, Tritim_EIv0.3_1577910, Tritim_EIv0.3_1578240, Tritim_EIv0.3_1578540, Tritim_EIv0.3_1580890, Tritim_EIv0.3_1581870, Tritim_EIv0.3_1582730, Tritim_EIv0.3_1584030, Tritim_EIv0.3_1584390, Tritim_EIv0.3_1584680, Tritim_EIv0.3_1584760, Tritim_EIv0.3_1585120, Tritim_EIv0.3_1585170, Tritim_EIv0.3_1585290, Tritim_EIv0.3_1585640, Tritim_EIv0.3_1585760, Tritim_EIv0.3_1585970, Tritim_EIv0.3_1586850, Tritim_EIv0.3_1588690, Tritim_EIv0.3_1589100, Tritim_EIv0.3_1589560, Tritim_EIv0.3_1590600, Tritim_EIv0.3_1590840, Tritim_EIv0.3_1591550, Tritim_EIv0.3_1592220, Tritim_EIv0.3_1593230, Tritim_EIv0.3_1593960, Tritim_EIv0.3_1594340, Tritim_EIv0.3_1594370, Tritim_EIv0.3_1595360, Tritim_EIv0.3_1596960, Tritim_EIv0.3_1598810, Tritim_EIv0.3_1598910, Tritim_EIv0.3_1599520, Tritim_EIv0.3_1599550, Tritim_EIv0.3_1600210, Tritim_EIv0.3_1600320, Tritim_EIv0.3_1600780, Tritim_EIv0.3_1601610, Tritim_EIv0.3_1603300, Tritim_EIv0.3_1605240, Tritim_EIv0.3_1606440, Tritim_EIv0.3_1607470, Tritim_EIv0.3_1608280, Tritim_EIv0.3_1608310, Tritim_EIv0.3_1609330, Tritim_EIv0.3_1610150, Tritim_EIv0.3_1610380, Tritim_EIv0.3_1610420, Tritim_EIv0.3_1611170, Tritim_EIv0.3_1611500, Tritim_EIv0.3_1611950, Tritim_EIv0.3_1612810, Tritim_EIv0.3_1613960, Tritim_EIv0.3_1614870, Tritim_EIv0.3_1614880, Tritim_EIv0.3_1614980, Tritim_EIv0.3_1615590, Tritim_EIv0.3_1615610, Tritim_EIv0.3_1616560, Tritim_EIv0.3_1616590, Tritim_EIv0.3_1618240, Tritim_EIv0.3_1618260, Tritim_EIv0.3_1619930, Tritim_EIv0.3_1620010, Tritim_EIv0.3_1620680, Tritim_EIv0.3_1621870, Tritim_EIv0.3_1624050, Tritim_EIv0.3_1624170, Tritim_EIv0.3_1624190, Tritim_EIv0.3_1624220, Tritim_EIv0.3_1624340, Tritim_EIv0.3_1624500, Tritim_EIv0.3_1624520, Tritim_EIv0.3_1628380, Tritim_EIv0.3_1628390, Tritim_EIv0.3_1629500, Tritim_EIv0.3_1636080, Tritim_EIv0.3_1636090, Tritim_EIv0.3_1636100, Tritim_EIv0.3_1637280, Tritim_EIv0.3_1637470, Tritim_EIv0.3_1638610, Tritim_EIv0.3_1640470, Tritim_EIv0.3_1640500, Tritim_EIv0.3_1640530, Tritim_EIv0.3_1641240
Oryza sativa Japonica Group genes: CPK13, CPK5, RBOHE, RBOHF